# Xylene degradation - Roseovarius sp. AK1035
KEGG pathway rok00622
Organism: Roseovarius sp. AK1035 (Prokaryotes > Bacteria > Alphaproteobacteria > Roseovarius)
Derived from the reference map by orthology, which does not show that the pathway is active here.
Class: Metabolism > Xenobiotics biodegradation and metabolism

Benzoate degradation, benzoate => catechol / methylbenzoate => methylcatechol (module M00551, complete in this genome)
(1) Benzoate => (1R,6S)-1,6-Dihydroxycyclohexa-2,4-diene-1-carboxylate. Benzoate + NADH + H+ + Oxygen <=> (1R,6S)-1,6-Dihydroxycyclohexa-2,4-diene-1-carboxylate + NAD+ (R05621, EC 1.14.12.10). Catalysed by benzoate/toluate 1,2-dioxygenase subunit alpha: RAK1035_2578; benzoate/toluate 1,2-dioxygenase subunit beta: RAK1035_2577; benzoate/toluate 1,2-dioxygenase reductase component: RAK1035_2576.
(2) (1R,6S)-1,6-Dihydroxycyclohexa-2,4-diene-1-carboxylate => Catechol. (1R,6S)-1,6-Dihydroxycyclohexa-2,4-diene-1-carboxylate + NAD+ <=> Catechol + NADH + CO2 + H+ (R00813, EC 1.3.1.25). Catalysed by dihydroxycyclohexadiene carboxylate dehydrogenase: RAK1035_2575.
(3) New starting compound: Toluate => cis-1,2-Dihydroxy-4-methylcyclohexa-3,5-diene-1-carboxylate. Toluate + Oxygen + NADH + H+ <=> cis-1,2-Dihydroxy-4-methylcyclohexa-3,5-diene-1-carboxylate + NAD+ (R05290, EC 1.14.12.-). Catalysed by benzoate/toluate 1,2-dioxygenase subunit alpha: RAK1035_2578; benzoate/toluate 1,2-dioxygenase subunit beta: RAK1035_2577; benzoate/toluate 1,2-dioxygenase reductase component: RAK1035_2576.
(4) cis-1,2-Dihydroxy-4-methylcyclohexa-3,5-diene-1-carboxylate => 4-Methylcatechol. cis-1,2-Dihydroxy-4-methylcyclohexa-3,5-diene-1-carboxylate + NAD+ <=> 4-Methylcatechol + CO2 + NADH + H+ (R05292, EC 1.3.1.67). Catalysed by dihydroxycyclohexadiene carboxylate dehydrogenase: RAK1035_2575.
(5) New starting compound: o-Toluate => 1,2-Dihydroxy-6-methylcyclohexa-3,5-dienecarboxylate. o-Toluate + Oxygen + NADH + H+ <=> 1,2-Dihydroxy-6-methylcyclohexa-3,5-dienecarboxylate + NAD+ (R05428, EC 1.14.12.-). Catalysed by benzoate/toluate 1,2-dioxygenase subunit alpha: RAK1035_2578; benzoate/toluate 1,2-dioxygenase subunit beta: RAK1035_2577; benzoate/toluate 1,2-dioxygenase reductase component: RAK1035_2576.
(6) 1,2-Dihydroxy-6-methylcyclohexa-3,5-dienecarboxylate => 2,3-Dihydroxytoluene. 1,2-Dihydroxy-6-methylcyclohexa-3,5-dienecarboxylate + NAD+ <=> 2,3-Dihydroxytoluene + NADH + CO2 + H+ (R05314, EC 1.3.1.68). Catalysed by dihydroxycyclohexadiene carboxylate dehydrogenase: RAK1035_2575.
(7) New starting compound: m-Methylbenzoate => 1,6-Dihydroxy-5-methylcyclohexa-2,4-dienecarboxylate. m-Methylbenzoate + NADH + Oxygen + H+ <=> 1,6-Dihydroxy-5-methylcyclohexa-2,4-dienecarboxylate + NAD+ (R05665, EC 1.14.12.-). Catalysed by benzoate/toluate 1,2-dioxygenase subunit alpha: RAK1035_2578; benzoate/toluate 1,2-dioxygenase subunit beta: RAK1035_2577; benzoate/toluate 1,2-dioxygenase reductase component: RAK1035_2576.
(8) 1,6-Dihydroxy-5-methylcyclohexa-2,4-dienecarboxylate => 2,3-Dihydroxytoluene. 1,6-Dihydroxy-5-methylcyclohexa-2,4-dienecarboxylate + NAD+ <=> 2,3-Dihydroxytoluene + CO2 + NADH + H+ (R05309, EC 1.3.1.-). Catalysed by dihydroxycyclohexadiene carboxylate dehydrogenase: RAK1035_2575.

Further reactions
2-Hydroxy-2,4-pentadienoate => 4-Hydroxy-2-oxopentanoate. 2-Hydroxy-2,4-pentadienoate + H2O <=> 4-Hydroxy-2-oxopentanoate (R02601, EC 4.2.1.80). Catalysed by 2-keto-4-pentenoate hydratase: RAK1035_1245.
4-Methylcatechol => 2-Hydroxy-5-methyl-cis,cis-muconic semialdehyde. 4-Methylcatechol + Oxygen <=> 2-Hydroxy-5-methyl-cis,cis-muconic semialdehyde (R05295, EC 1.13.11.2). Catalysed by catechol 2,3-dioxygenase: RAK1035_1033.
Toluate => cis-1,2-Dihydroxy-4-methylcyclohexa-3,5-diene-1-carboxylate. Toluate + Oxygen + NADPH + H+ <=> cis-1,2-Dihydroxy-4-methylcyclohexa-3,5-diene-1-carboxylate + NADP+ (R05291, EC 1.14.12.-). Catalysed by benzoate/toluate 1,2-dioxygenase subunit alpha: RAK1035_2578; benzoate/toluate 1,2-dioxygenase subunit beta: RAK1035_2577; benzoate/toluate 1,2-dioxygenase reductase component: RAK1035_2576.
cis-1,2-Dihydroxy-4-methylcyclohexa-3,5-diene-1-carboxylate => 4-Methylcatechol. cis-1,2-Dihydroxy-4-methylcyclohexa-3,5-diene-1-carboxylate + NADP+ <=> 4-Methylcatechol + CO2 + NADPH + H+ (R05293, EC 1.3.1.67). Catalysed by dihydroxycyclohexadiene carboxylate dehydrogenase: RAK1035_2575.
2,3-Dihydroxytoluene => 2-Hydroxy-6-keto-2,4-heptadienoate. 2,3-Dihydroxytoluene + Oxygen <=> 2-Hydroxy-6-keto-2,4-heptadienoate (R04089, EC 1.13.11.2). Catalysed by catechol 2,3-dioxygenase: RAK1035_1033.

Modules complete in this genome
Benzoate degradation, benzoate => catechol / methylbenzoate => methylcatechol (M00551)
